Response to salinity

Organism: Glycine soja
Source: Plant Reactome R-GSO-9638808

Inferred computationally, by protein orthology, from the curated rice pathway; names of forms and residue numbers follow that pathway's proteins.

Parent pathway: Responses to stimuli: abiotic stimuli and stresses
Child pathways:
- Abscisic acid (ABA) mediated signaling
- TF network involved in salinity response

Participating genes (sub-pathways included) (73): LOC114367095, LOC114367209, LOC114367567, LOC114367658, LOC114370006, LOC114371561, LOC114373426, LOC114373536, LOC114374155, LOC114375270, LOC114375561, LOC114375983, LOC114376322, LOC114376538, LOC114379426, LOC114379691, LOC114379712, LOC114380175, LOC114380720, LOC114381900, LOC114382245, LOC114382295, LOC114382360, LOC114382543, LOC114384702, LOC114384764, LOC114384815, LOC114385033, LOC114385075, LOC114385660, LOC114386745, LOC114386934, LOC114387748, LOC114387935, LOC114388901, LOC114392722, LOC114393426, LOC114393599, LOC114393790, LOC114394886, LOC114395057, LOC114395126, LOC114395822, LOC114395830, LOC114396600, LOC114398573, LOC114399532, LOC114399617, LOC114402678, LOC114403492, LOC114404099, LOC114408843, LOC114409301, LOC114409997, LOC114410413, LOC114410889, LOC114411481, LOC114412377, LOC114413090, LOC114413125, LOC114414834, LOC114415335, LOC114415418, LOC114416003, LOC114418943, LOC114419383, LOC114419656, LOC114420119, LOC114421424, LOC114421849, LOC114421881, LOC114422646, LOC114424387